DNA replication in Streptomyces zinciresistens K42

Class: Genetic information processing. Proteins placed by automatic annotation (unreviewed entries).

Member: ribonucleoside-diphosphate reductase (EC 1.17.4.1). Genes: SZN_02647 (G2G4X6), SZN_02652 (G2G4X7)
  a 2'-deoxyribonucleoside 5'-diphosphate + [thioredoxin]-disulfide + H2O = a ribonucleoside 5'-diphosphate + [thioredoxin]-dithiol [RHEA:23252]
